Pyrimidine salvage in Campylobacter jejuni sub jejuni NCTC 11168 ATCC 700819

Genome GCF_000009085.1 (Campylobacterota); 5 of 11 orthologous groups present.

- SsnA, Cytosine deaminase (COG0402; EC 3.5.4.1): Cj0067 (YP_002343531.1, 409 aa)
  cytosine + H2O + H(+) = uracil + NH4(+)
- Upp, Uracil phosphoribosyltransferase (COG0035; EC 2.4.2.9): Cj1286c (YP_002344676.1, 208 aa)
  UMP + diphosphate = 5-phospho-alpha-D-ribose 1-diphosphate + uracil
- NrdB, Ribonucleotide reductase beta subunit (COG0208; EC 1.17.4.1): Cj0231c (YP_002343674.1, 340 aa)
  a 2'-deoxyribonucleoside 5'-diphosphate + [thioredoxin]-disulfide + H2O = a ribonucleoside 5'-diphosphate + [thioredoxin]-dithiol
- NrdA, Ribonucleotide reductase alpha subunit (COG0209; EC 1.17.4.1): Cj0024 (YP_002343496.1, 789 aa)
  a 2'-deoxyribonucleoside 5'-diphosphate + [thioredoxin]-disulfide + H2O = a ribonucleoside 5'-diphosphate + [thioredoxin]-dithiol
- URH1, Pyrimidine-specific ribonucleoside hydrolase (COG1957; EC 3.2.2.8): Cj0340 (YP_002343778.1, 335 aa)
  a pyrimidine ribonucleoside + H2O = a pyrimidine nucleobase + D-ribose
Not found in this genome: Cdd (COG0295), PyrR (COG2065), Udk (COG0572), DeoA (COG0213), Tdk (COG1435), Udp (COG2820)
